Organism: Haliangium ochraceum DSM 14365, genome GCF_000024805.1 (Myxococcota); 10 of 11 orthologous groups of one pathway present.

- PrsA, Phosphoribosylpyrophosphate synthetase (COG0462; EC 2.7.6.1): HOCH_RS01685 (WP_012825598.1, 306 aa), HOCH_RS22235 (WP_012829592.1, 317 aa)
  D-ribose 5-phosphate + ATP = 5-phospho-alpha-D-ribose 1-diphosphate + AMP + H(+)
- HisG, ATP phosphoribosyltransferase (COG0040; EC 2.4.2.17): HOCH_RS27200 (WP_012830549.1, 231 aa)
  1-(5-phospho-beta-D-ribosyl)-ATP + diphosphate = 5-phospho-alpha-D-ribose 1-diphosphate + ATP
- HisI2, Phosphoribosyl-ATP pyrophosphohydrolase (COG0140; EC 3.6.1.31): HOCH_RS32830 (WP_012831668.1, 241 aa)
  1-(5-phospho-beta-D-ribosyl)-ATP + H2O = 1-(5-phospho-beta-D-ribosyl)-5'-AMP + diphosphate + H(+)
- HisI1, Phosphoribosyl-AMP cyclohydrolase (COG0139; EC 3.5.4.19): HOCH_RS32830 (WP_012831668.1, 241 aa)
  1-(5-phospho-beta-D-ribosyl)-5'-AMP + H2O = 1-(5-phospho-beta-D-ribosyl)-5-[(5-phospho-beta-D-ribosylamino)methylideneamino]imidazole-4-carboxamide
- HisA, Phosphoribosylformimino-5-aminoimidazole carboxamide ribonucleotide (ProFAR) isomerase (COG0106; EC 5.3.1.16): HOCH_RS01935 (WP_012825647.1, 239 aa)
  1-(5-phospho-beta-D-ribosyl)-5-[(5-phospho-beta-D-ribosylamino)methylideneamino]imidazole-4-carboxamide = 5-[(5-phospho-1-deoxy-D-ribulos-1-ylimino)methylamino]-1-(5-phospho-beta-D-ribosyl)imidazole-4-carboxamide
- HisF, Imidazole glycerol-phosphate, synthase subunit (COG0107; EC 4.3.2.10): HOCH_RS32825 (WP_012831667.1, 257 aa)
  5-[(5-phospho-1-deoxy-D-ribulos-1-ylimino)methylamino]-1-(5-phospho-beta-D-ribosyl)imidazole-4-carboxamide + L-glutamine = D-erythro-1-(imidazol-4-yl)glycerol 3-phosphate + 5-amino-1-(5-phospho-beta-D-ribosyl)imidazole-4-carboxamide + L-glutamate + H(+)
- HisH, Imidazole glycerol-phosphate synthase, glutamine amidotransferase subunit (COG0118; EC 4.3.2.10): HOCH_RS01930 (WP_012825646.1, 211 aa)
  5-[(5-phospho-1-deoxy-D-ribulos-1-ylimino)methylamino]-1-(5-phospho-beta-D-ribosyl)imidazole-4-carboxamide + L-glutamine = D-erythro-1-(imidazol-4-yl)glycerol 3-phosphate + 5-amino-1-(5-phospho-beta-D-ribosyl)imidazole-4-carboxamide + L-glutamate + H(+)
- HisB2, Imidazole glycerol-phosphate dehydratase (COG0131; EC 4.2.1.19): HOCH_RS01925 (WP_012825645.1, 200 aa)
  D-erythro-1-(imidazol-4-yl)glycerol 3-phosphate = 3-(imidazol-4-yl)-2-oxopropyl phosphate + H2O
- HIS2, Histidinol phosphatase, PHP family (COG1387; EC 3.1.3.15): HOCH_RS32810 (WP_045119687.1, 580 aa)
  L-histidinol phosphate + H2O = L-histidinol + phosphate
- HisD, Histidinol dehydrogenase (COG0141; EC 1.1.1.23): HOCH_RS21115 (WP_012829368.1, 438 aa)
  L-histidinol + 2 NAD(+) + H2O = L-histidine + 2 NADH + 3 H(+)
Not found in this genome: HisB1/GmhB (COG0241)

Pathway or system: Histidine biosynthesis.
